# Propanoate metabolism - Acinetobacter indicus
KEGG pathway aid00640
Organism: Acinetobacter indicus (Prokaryotes > Bacteria > other Gammaproteobacteria > Acinetobacter)
The steps and any description are KEGG's general ones. This genome's genes are matched to them by orthology.
Class: Metabolism > Carbohydrate metabolism

## Methylcitrate cycle (module M00982, complete in this genome)
Step 1: Oxaloacetate + Propanoyl-CoA <=> 2-Methylcitrate. 2-Methylcitrate + CoA <=> Propanoyl-CoA + Oxaloacetate + H2O (R00931, EC 2.3.3.5). Catalysed by 2-methylcitrate synthase: CTZ23_07580.
Step 2: 2-Methylcitrate => 2-Methyl-trans-aconitate. 2-Methylcitrate <=> 2-Methyl-trans-aconitate + H2O (R11263, EC 4.2.1.117). Catalysed by 2-methylcitrate dehydratase (2-methyl-trans-aconitate forming): acnD (CTZ23_03590).
Step 3: 2-Methyl-trans-aconitate <=> (Z)-But-2-ene-1,2,3-tricarboxylate (R11264, EC 5.3.3.-). Catalysed by 2-methylaconitate isomerase: prpF (CTZ23_03715).
Step 4: (Z)-But-2-ene-1,2,3-tricarboxylate <=> (2S,3R)-3-Hydroxybutane-1,2,3-tricarboxylate. (2S,3R)-3-Hydroxybutane-1,2,3-tricarboxylate <=> (Z)-But-2-ene-1,2,3-tricarboxylate + H2O (R04425, EC 4.2.1.99). Catalysed by aconitate hydratase 2 / 2-methylisocitrate dehydratase: CTZ23_06035.
Step 5: (2S,3R)-3-Hydroxybutane-1,2,3-tricarboxylate <=> Succinate. (2S,3R)-3-Hydroxybutane-1,2,3-tricarboxylate <=> Pyruvate + Succinate (R00409, EC 4.1.3.30). Catalysed by isocitrate/methylisocitrate lyase: CTZ23_04410; methylisocitrate lyase: CTZ23_07585.
Step 6: Succinate => Fumarate. Quinone + Succinate <=> Hydroquinone + Fumarate (R02164, EC 1.3.5.1). Catalysed by succinate dehydrogenase flavoprotein subunit: CTZ23_10880; succinate dehydrogenase iron-sulfur subunit: CTZ23_10875; succinate dehydrogenase cytochrome b subunit: sdhC (CTZ23_10890); succinate dehydrogenase membrane anchor subunit: sdhD (CTZ23_10885).
Step 7: Fumarate => (S)-Malate. (S)-Malate <=> Fumarate + H2O (R01082, EC 4.2.1.2). Catalysed by fumarate hydratase, class I: CTZ23_02350; fumarate hydratase, class II: fumC (CTZ23_06775).
Step 8: (S)-Malate => Oxaloacetate. (S)-Malate + NAD+ <=> Oxaloacetate + NADH + H+ (R00342, EC 1.1.1.37). Catalysed by malate dehydrogenase: CTZ23_12940.

## Further reactions
  Propenoyl-CoA <=> 3-Hydroxypropionyl-CoA. 3-Hydroxypropionyl-CoA <=> Propenoyl-CoA + H2O (R03045, EC 4.2.1.17). Catalysed by enoyl-CoA hydratase: CTZ23_08335; 3-hydroxyacyl-CoA dehydrogenase / enoyl-CoA hydratase / 3-hydroxybutyryl-CoA epimerase: CTZ23_03450; 3-hydroxyacyl-CoA dehydrogenase / enoyl-CoA hydratase / 3-hydroxybutyryl-CoA epimerase / enoyl-CoA isomerase: fadB (CTZ23_13785).
  Propanoyl-CoA <=> Propionyladenylate. Propionyladenylate + CoA <=> AMP + Propanoyl-CoA (R00926, EC 6.2.1.1). Catalysed by acetyl-CoA synthetase: acs (CTZ23_00740), CTZ23_05970.
  Propionyladenylate <=> Propanoate. ATP + Propanoate <=> Diphosphate + Propionyladenylate (R01354, EC 6.2.1.1). Catalysed by acetyl-CoA synthetase: acs, CTZ23_05970.
  Propanoyl phosphate <=> Propanoyl-CoA. Propanoyl-CoA + Orthophosphate <=> Propanoyl phosphate + CoA (R00921, EC 2.3.1.8). Catalysed by phosphate acetyltransferase: CTZ23_02360.
  Enzyme N6-(dihydrolipoyl)lysine => Enzyme N6-(lipoyl)lysine. Enzyme N6-(dihydrolipoyl)lysine + NAD+ <=> Enzyme N6-(lipoyl)lysine + NADH + H+ (R07618, EC 1.8.1.4). Catalysed by dihydrolipoyl dehydrogenase: lpdA (CTZ23_10860), CTZ23_12855.
  Propanoate <=> Propanoyl phosphate. ATP + Propanoate <=> ADP + Propanoyl phosphate (R01353, EC 2.7.2.1). Catalysed by acetate kinase: CTZ23_02365.
  Acetyl-CoA => Malonyl-CoA. ATP + Acetyl-CoA + HCO3- <=> ADP + Orthophosphate + Malonyl-CoA (R00742, EC 6.4.1.2). Catalysed by acetyl-CoA carboxylase, biotin carboxylase subunit: accC (CTZ23_07520); acetyl-CoA carboxylase carboxyl transferase subunit alpha: CTZ23_12430; acetyl-CoA carboxylase carboxyl transferase subunit beta: CTZ23_03205; acetyl-CoA carboxylase biotin carboxyl carrier protein: accB (CTZ23_07515).
  Succinate <=> Succinyl-CoA. ATP + Succinate + CoA <=> ADP + Orthophosphate + Succinyl-CoA (R00405, EC 6.2.1.5). Catalysed by succinyl-CoA synthetase alpha subunit: sucD (CTZ23_10850); succinyl-CoA synthetase beta subunit: CTZ23_10855.
  Methylglyoxal => Hydroxyacetone. Methylglyoxal + NADPH + H+ <=> Hydroxyacetone + NADP+ (R02528, EC 1.1.1.-). Catalysed by NADP-dependent alcohol dehydrogenase: CTZ23_02570.

## Modules complete in this genome
  Methylcitrate cycle (M00982)
